# RNA processing > pre-mRNA splicing > U1/U2/U4/U5-associated Sm accessory ribonucleoprotein complex > component Sm-F

Organism: Digitaria exilis
Source: MapMan bin assignment (PLAZA 5.0)

Genes assigned to this bin (4):
Dexi1A01G0006220 Dexi1B01G0005970 Dexi5A01G0026560 Dexi5B01G0026790

Identifier: 16.2.2.6
Parent bin: RNA processing > pre-mRNA splicing > U1/U2/U4/U5-associated Sm accessory ribonucleoprotein complex
